AMP biosynthesis via salvage pathway in Candidatus Nesciobacter abundans

Class: Purine metabolism. Proteins placed by automatic annotation (unreviewed entries).

Sub-pathway: AMP from ADP
Step 1 of 1: adenylate kinase (EC 2.7.4.3). Genes: adk (FZC36_00510, A0A5C0UGY0)
  AMP + ATP = 2 ADP [RHEA:12973]
